A KEGG organism pathway
Organism: Nocardioides pymetrozini R1-1
The steps and any description are KEGG's general ones. This genome's genes are matched to them by orthology.
Only part of this genome's gene assignments is listed here.

Reactions:
L-Methionine => S-Adenosyl-L-methionine. Orthophosphate + Diphosphate + S-Adenosyl-L-methionine <=> ATP + L-Methionine + H2O (R00177, EC 2.5.1.6). Catalysed by S-adenosylmethionine synthetase: metK (ACJ5H2_11265).

The pathway described above: Biosynthesis of various plant secondary metabolites - Nocardioides pymetrozini R1-1
KEGG pathway npk00999
Class: Metabolism > Biosynthesis of other secondary metabolites
